crotonyl-CoA/ethylmalonyl-CoA/hydroxybutyryl-CoA cycle (engineered) in Chlorella ohadii
Subsystem of Chlorella Ohadii GEM (fayazsoleymani/c_ohadii_GEM), a genome-scale metabolic model of Chlorella ohadii. It holds 5 reactions and 9 genes.
The model file names no subsystems; reactions are grouped by the subsystem or pathway that their identifiers have in BiGG, VMH, KEGG or MetaCyc, so a group may be only a fragment of its pathway.

reaction | equation | compartment | EC | gene rule | PMID
arm_MALSYN-RXN: malate synthase A;Malate synthase G GlcB;malate synthase G | acetyl-CoA [cytoplasm] + glyoxylate [cytoplasm] + H2O [cytoplasm] -> pmet_MALSYN-RXN [0] | several | 2.3.3.9 | KAI7842679.1 or KAI7842680.1 or KAI7843294.1 or KAI7843295.1 or KAI7843968.1 | -
RXN-19677: arachidonate omega-hydroxylase | arachidonate + oxygen + Red-NADPH-Hemoprotein-Reductases -> 20-hydroxyarachidonate + H2O + Ox-NADPH-Hemoprotein-Reductases | endoplasmicReticulum | - | KAI7837525.1 | -
arm_RXN1F-147: trans-lycopene epsilon-cyclase;lycopene epsilon cyclase | all-trans-lycopene [chloroplast] -> pmet_RXN1F-147 [0] | several | 5.5.1.18 | KAI7843885.1 or KAI7843886.1 | -
RXN-12091: N1-acetylspermidine oxidase | N1-acetylspermidine [cytoplasm] + oxygen [cytoplasm] + H2O [cytoplasm] + 2.94178e-05 prot_KAI7835473.1 [0] -> 3-acetamidopropanal [cytoplasm] + hydrogen peroxide [cytoplasm] + putrescine [cytoplasm] | several | 1.5.3.13, 1.5.3.17 | KAI7846244.1 | -
tRXN_2-OXOBUTANOATE_mi_ch | 2-oxobutanoate [mitochondrion] -> 2-oxobutanoate [chloroplast] | several | - | - | -

Genes: KAI7842679.1, KAI7842680.1, KAI7843294.1, KAI7843295.1, KAI7843968.1, KAI7837525.1, KAI7843885.1, KAI7843886.1, KAI7846244.1